Multi-process regulation > phosphatidylinositol and inositol phosphate system > degradation > 5-phosphatase activities
Solanum tuberosum, MapMan bin assignment (PLAZA 5.0)

Identifier: 27.5.2.4
Parent bin: Multi-process regulation > phosphatidylinositol and inositol phosphate system > degradation
Child terms with annotated genes: Multi-process regulation > phosphatidylinositol and inositol phosphate system > degradation > 5-phosphatase activities > type-I inositol-polyphosphate 5-phosphatase (11); Multi-process regulation > phosphatidylinositol and inositol phosphate system > degradation > 5-phosphatase activities > type-II inositol-polyphosphate 5-phosphatase (3); Multi-process regulation > phosphatidylinositol and inositol phosphate system > degradation > 5-phosphatase activities > type-IV inositol-polyphosphate 5-phosphatase (1)

Multi-process regulation > phosphatidylinositol and inositol phosphate system > degradation > 5-phosphatase activities > type-I inositol-polyphosphate 5-phosphatase (11):
- LOC102580330 (type IV inositol polyphosphate 5-phosphatase 3)
- LOC102582978 (type IV inositol polyphosphate 5-phosphatase 7)
- LOC102587898 (type I inositol polyphosphate 5-phosphatase 8-like)
- LOC102592939 (type I inositol polyphosphate 5-phosphatase 5)
- LOC102594999 (type I inositol polyphosphate 5-phosphatase 4)
- LOC102598120 (type I inositol polyphosphate 5-phosphatase 2-like)
- LOC102598229 (type IV inositol polyphosphate 5-phosphatase 7-like)
- LOC102600523 (type IV inositol polyphosphate 5-phosphatase 7-like)
- PGSC0003DMG400022789
- PGSC0003DMG400024219
- PGSC0003DMG400026956

Multi-process regulation > phosphatidylinositol and inositol phosphate system > degradation > 5-phosphatase activities > type-II inositol-polyphosphate 5-phosphatase (3):
PGSC0003DMG400020375, LOC102597555, PGSC0003DMG400027358

Multi-process regulation > phosphatidylinositol and inositol phosphate system > degradation > 5-phosphatase activities > type-IV inositol-polyphosphate 5-phosphatase (1):
- PGSC0003DMG400016891
